A KEGG organism pathway
Organism: Epilithonimonas vandammei (Prokaryotes > Bacteria > Bacteroidota > Epilithonimonas)
Projected from a reference pathway through KEGG orthologs, so not all of it need apply to this organism.
Only part of this genome's gene assignments is listed here.

## Reactions
- Phenylacetyl-CoA => 2-(1,2-Epoxy-1,2-dihydrophenyl)acetyl-CoA. Phenylacetyl-CoA + Oxygen + NADPH + H+ <=> 2-(1,2-Epoxy-1,2-dihydrophenyl)acetyl-CoA + H2O + NADP+ (R09838, EC 1.14.13.149). Catalysed by ring-1,2-phenylacetyl-CoA epoxidase subunit PaaB: EIB75_12630; ring-1,2-phenylacetyl-CoA epoxidase subunit PaaC: paaI (EIB75_12635); ring-1,2-phenylacetyl-CoA epoxidase subunit PaaD: paaJ (EIB75_12640).
- 2-(1,2-Epoxy-1,2-dihydrophenyl)acetyl-CoA <=> 2-Oxepin-2(3H)-ylideneacetyl-CoA (R09837, EC 5.3.3.18). Catalysed by 2-(1,2-epoxy-1,2-dihydrophenyl)acetyl-CoA isomerase: EIB75_03460.
- 2-Oxepin-2(3H)-ylideneacetyl-CoA => 3-Oxo-5,6-dehydrosuberyl-CoA semialdehyde. 2-Oxepin-2(3H)-ylideneacetyl-CoA + H2O <=> 3-Oxo-5,6-dehydrosuberyl-CoA semialdehyde (R09836, EC 3.3.2.12). Catalysed by oxepin-CoA hydrolase / 3-oxo-5,6-dehydrosuberyl-CoA semialdehyde dehydrogenase: paaZ (EIB75_12665).
- 3-Oxo-5,6-dehydrosuberyl-CoA semialdehyde => 3-Oxo-5,6-dehydrosuberyl-CoA. 3-Oxo-5,6-dehydrosuberyl-CoA semialdehyde + NADP+ + H2O <=> 3-Oxo-5,6-dehydrosuberyl-CoA + NADPH + H+ (R09820, EC 1.2.1.91). Catalysed by oxepin-CoA hydrolase / 3-oxo-5,6-dehydrosuberyl-CoA semialdehyde dehydrogenase: paaZ.
- 3-Oxo-5,6-dehydrosuberyl-CoA => 5-Carboxy-2-pentenoyl-CoA. 3-Oxo-5,6-dehydrosuberyl-CoA + CoA <=> 5-Carboxy-2-pentenoyl-CoA + Acetyl-CoA (R09839, EC 2.3.1.223). Catalysed by 2-(1,2-epoxy-1,2-dihydrophenyl)acetyl-CoA isomerase: EIB75_03460.
- (3S)-3-Hydroxyadipyl-CoA => 3-Oxoadipyl-CoA. (3S)-3-Hydroxyadipyl-CoA + NAD+ <=> 3-Oxoadipyl-CoA + NADH + H+ (R06941, EC 1.1.1.157). Catalysed by 3-hydroxybutyryl-CoA dehydrogenase: EIB75_12645, EIB75_15030.
- Phenylpyruvate => 2-Hydroxyphenylacetate. Phenylpyruvate + Oxygen <=> 2-Hydroxyphenylacetate + CO2 (R01372, EC 1.13.11.27). Catalysed by 4-hydroxyphenylpyruvate dioxygenase: hppD (EIB75_12165), hppD (EIB75_14050).

Name of this pathway: Phenylalanine metabolism - Epilithonimonas vandammei
KEGG pathway eva00360
Class: Metabolism > Amino acid metabolism
